7-cyano-7-deazaguanine biosynthesis in Ferrimonas aestuarii

Class: Purine metabolism. Proteins placed by automatic annotation (unreviewed entries).

Member: 6-carboxytetrahydropterin synthase (EC 4.1.2.50). Genes: queD (FCL42_01860, A0A4U1BSV7)
  7,8-dihydroneopterin 3'-triphosphate + H2O = 6-carboxy-5,6,7,8-tetrahydropterin + triphosphate + acetaldehyde + 2 H(+) [RHEA:27966]
Member: 7-carboxy-7-deazaguanine synthase (EC 4.3.99.3). Genes: queE (FCL42_11735, A0A4U1BN28)
  6-carboxy-5,6,7,8-tetrahydropterin + H(+) = 7-carboxy-7-carbaguanine + NH4(+) [RHEA:27974]
Member: 7-cyano-7-deazaguanine synthase (EC 6.3.4.20). Genes: queC (FCL42_12820, A0A4U1BMA8)
  7-carboxy-7-carbaguanine + NH4(+) + 2 ATP = 7-cyano-7-carbaguanine + 2 AMP + 2 diphosphate + 2 H(+) [RHEA:27982]
